# Ascorbate and aldarate metabolism - Blautia producta DSM 935
KEGG pathway bcoc00053
Organism: Blautia producta DSM 935 (Prokaryotes > Bacteria > Clostridia > Blautia)
The steps and any description are KEGG's general ones. This genome's genes are matched to them by orthology.
Class: Metabolism > Carbohydrate metabolism

[Ascorbate degradation, ascorbate => D-xylulose-5P (module M00550, partly present)]
1. Ascorbate => L-Ascorbate 6-phosphate. Reaction R07671. No gene is listed for this step.
2. L-Ascorbate 6-phosphate => 3-Dehydro-L-gulonate 6-phosphate. L-Ascorbate 6-phosphate + H2O <=> 3-Dehydro-L-gulonate 6-phosphate (R07677, EC 3.1.1.-). Catalysed by L-ascorbate 6-phosphate lactonase: ulaG (BLCOC_47610).
3. 3-Dehydro-L-gulonate 6-phosphate => L-Xylulose 5-phosphate. Reaction R07125. No gene is listed for this step.
4. L-Xylulose 5-phosphate => L-Ribulose 5-phosphate. L-Ribulose 5-phosphate <=> L-Xylulose 5-phosphate (R03244, EC 5.1.3.22). Catalysed by L-ribulose-5-phosphate 3-epimerase: ulaE (BLCOC_47600).
5. L-Ribulose 5-phosphate <=> D-Xylulose 5-phosphate (R05850, EC 5.1.3.4). Catalysed by L-ribulose-5-phosphate 4-epimerase: ulaF (BLCOC_17780), araD (BLCOC_52640).

[Further reactions]
* UDP-glucose => UDP-glucuronate. UDP-glucose + H2O + 2 NAD+ <=> UDP-glucuronate + 2 NADH + 2 H+ (R00286, EC 1.1.1.22). Catalysed by UDPglucose 6-dehydrogenase: ugd (BLCOC_04890).
* beta-D-Glucuronoside => D-Glucuronate. H2O + beta-D-Glucuronoside <=> D-Glucuronate + Alcohol (R01478, EC 3.2.1.31). Catalysed by beta-glucuronidase: uidA (BLCOC_53220).
* D-Glucuronate <=> L-Gulonate. L-Gulonate + NADP+ <=> D-Glucuronate + NADPH + H+ (R01481, EC 1.1.1.2). Catalysed by alcohol dehydrogenase (NADP+): BLCOC_07690.
* D-Glucuronolactone <=> D-Glucarate. D-Glucuronolactone + NAD+ + 2 H2O <=> D-Glucarate + NADH + H+ (R02957, EC 1.2.1.3). Catalysed by aldehyde dehydrogenase (NAD+): aldH1 (BLCOC_23940).
* 2,5-Dioxopentanoate <=> 2-Oxoglutarate. 2,5-Dioxopentanoate + NADP+ + H2O <=> 2-Oxoglutarate + NADPH + H+ (R00264, EC 1.2.1.3). Catalysed by aldehyde dehydrogenase (NAD+): aldH1.
